Triacylglycerol biosynthesis in Nocardioides flavescens

Class: Glycerolipid metabolism. Proteins placed by automatic annotation (unreviewed entries).

Member: diacylglycerol O-acyltransferase (EC 2.3.1.20). Genes: GRQ65_13335 (A0A6L7F1T7), GRQ65_20565 (A0A6L7F421)
  an acyl-CoA + a 1,2-diacyl-sn-glycerol = a triacyl-sn-glycerol + CoA [RHEA:10868]
